A KEGG organism pathway
Organism: Pseudomonas shahriarae (Prokaryotes > Bacteria > other Gammaproteobacteria > Pseudomonas)
The steps and any description are KEGG's general ones. This genome's genes are matched to them by orthology.

## Reaction sequence 1
Step 1: L-Leucine <=> 4-Methyl-2-oxopentanoate. L-Leucine + 2-Oxoglutarate <=> 4-Methyl-2-oxopentanoate + L-Glutamate (R01090, EC 2.6.1.42). Catalysed by branched-chain amino acid aminotransferase: HU773_017080.
Step 2: 4-Methyl-2-oxopentanoate + Enzyme N6-(lipoyl)lysine => [Dihydrolipoyllysine-residue (2-methylpropanoyl)transferase] S-(3-methylbutanoyl)dihydrolipoyllysine. 4-Methyl-2-oxopentanoate + Thiamin diphosphate <=> 3-Methyl-1-hydroxybutyl-ThPP + CO2 (R07601, EC 1.2.4.4). Catalysed by 2-oxoisovalerate dehydrogenase E1 component subunit alpha: HU773_017060; 2-oxoisovalerate dehydrogenase E1 component subunit beta: HU773_017065. Then: 3-Methyl-1-hydroxybutyl-ThPP + Enzyme N6-(lipoyl)lysine <=> [Dihydrolipoyllysine-residue (2-methylpropanoyl)transferase] S-(3-methylbutanoyl)dihydrolipoyllysine + Thiamin diphosphate (R07602, EC 1.2.4.4). Catalysed by 2-oxoisovalerate dehydrogenase E1 component subunit alpha: HU773_017060; 2-oxoisovalerate dehydrogenase E1 component subunit beta: HU773_017065.
Step 3: [Dihydrolipoyllysine-residue (2-methylpropanoyl)transferase] S-(3-methylbutanoyl)dihydrolipoyllysine => 3-Methylbutanoyl-CoA + Enzyme N6-(dihydrolipoyl)lysine. 3-Methylbutanoyl-CoA + Enzyme N6-(dihydrolipoyl)lysine <=> CoA + [Dihydrolipoyllysine-residue (2-methylpropanoyl)transferase] S-(3-methylbutanoyl)dihydrolipoyllysine (R04097, EC 2.3.1.168). Catalysed by 2-oxoisovalerate dehydrogenase E2 component (dihydrolipoyl transacylase): HU773_017070.
Step 4: Enzyme N6-(dihydrolipoyl)lysine => Enzyme N6-(lipoyl)lysine. Enzyme N6-(dihydrolipoyl)lysine + NAD+ <=> Enzyme N6-(lipoyl)lysine + NADH + H+ (R07618, EC 1.8.1.4). Catalysed by dihydrolipoyl dehydrogenase: lpdA (HU773_008840), lpdA (HU773_017075).
Step 5: From the product of step 3: 3-Methylbutanoyl-CoA => 3-Methylcrotonyl-CoA. 3-Methylbutanoyl-CoA + FAD <=> 3-Methylcrotonyl-CoA + FADH2 (R04095, EC 1.3.8.4, 1.3.8.7). Catalysed by acyl-CoA dehydrogenase: HU773_016610, HU773_019835; isovaleryl-CoA dehydrogenase: HU773_016635.
Step 6: 3-Methylcrotonyl-CoA => 3-Methylglutaconyl-CoA. ATP + 3-Methylcrotonyl-CoA + HCO3- <=> ADP + Orthophosphate + 3-Methylglutaconyl-CoA (R04138, EC 6.4.1.4). Catalysed by 3-methylcrotonyl-CoA carboxylase alpha subunit: HU773_016650; 3-methylcrotonyl-CoA carboxylase beta subunit: HU773_016640.
Step 7: 3-Methylglutaconyl-CoA <=> (S)-3-Hydroxy-3-methylglutaryl-CoA. (S)-3-Hydroxy-3-methylglutaryl-CoA <=> 3-Methylglutaconyl-CoA + H2O (R02085, EC 4.2.1.18). Catalysed by methylglutaconyl-CoA hydratase: HU773_016645.
Step 8: (S)-3-Hydroxy-3-methylglutaryl-CoA => Acetoacetate. (S)-3-Hydroxy-3-methylglutaryl-CoA <=> Acetyl-CoA + Acetoacetate (R01360, EC 4.1.3.4). Catalysed by hydroxymethylglutaryl-CoA lyase: HU773_016625.

## Further reactions
* L-Leucine <=> 4-Methyl-2-oxopentanoate. L-Leucine + H2O + NAD+ <=> 4-Methyl-2-oxopentanoate + Ammonia + NADH + H+ (R01088, EC 1.4.1.9). Catalysed by leucine dehydrogenase: HU773_005540.
* 3-Methyl-2-oxobutanoic acid + Thiamin diphosphate => 2-Methyl-1-hydroxypropyl-ThPP. 3-Methyl-2-oxobutanoic acid + Thiamin diphosphate <=> 2-Methyl-1-hydroxypropyl-ThPP + CO2 (R07599, EC 1.2.4.4). Catalysed by 2-oxoisovalerate dehydrogenase E1 component subunit alpha: HU773_017060; 2-oxoisovalerate dehydrogenase E1 component subunit beta: HU773_017065.
* 2-Methyl-1-hydroxypropyl-ThPP + Enzyme N6-(lipoyl)lysine <=> [Dihydrolipoyllysine-residue (2-methylpropanoyl)transferase] S-(2-methylpropanoyl)dihydrolipoyllysine + Thiamin diphosphate (R07600, EC 1.2.4.4). Catalysed by 2-oxoisovalerate dehydrogenase E1 component subunit alpha: HU773_017060; 2-oxoisovalerate dehydrogenase E1 component subunit beta: HU773_017065.
* (S)-3-Methyl-2-oxopentanoic acid + Thiamin diphosphate => 2-Methyl-1-hydroxybutyl-ThPP. (S)-3-Methyl-2-oxopentanoic acid + Thiamin diphosphate <=> 2-Methyl-1-hydroxybutyl-ThPP + CO2 (R07603, EC 1.2.4.4). Catalysed by 2-oxoisovalerate dehydrogenase E1 component subunit alpha: HU773_017060; 2-oxoisovalerate dehydrogenase E1 component subunit beta: HU773_017065.
* Enzyme N6-(lipoyl)lysine + 2-Methyl-1-hydroxybutyl-ThPP => [Dihydrolipoyllysine-residue (2-methylpropanoyl)transferase] S-(2-methylbutanoyl)dihydrolipoyllysine + Thiamin diphosphate. 2-Methyl-1-hydroxybutyl-ThPP + Enzyme N6-(lipoyl)lysine <=> [Dihydrolipoyllysine-residue (2-methylpropanoyl)transferase] S-(2-methylbutanoyl)dihydrolipoyllysine + Thiamin diphosphate (R07604, EC 1.2.4.4). Catalysed by 2-oxoisovalerate dehydrogenase E1 component subunit alpha: HU773_017060; 2-oxoisovalerate dehydrogenase E1 component subunit beta: HU773_017065.
* [Dihydrolipoyllysine-residue (2-methylpropanoyl)transferase] S-(2-methylbutanoyl)dihydrolipoyllysine => (S)-2-Methylbutanoyl-CoA + Enzyme N6-(dihydrolipoyl)lysine. (S)-2-Methylbutanoyl-CoA + Enzyme N6-(dihydrolipoyl)lysine <=> CoA + [Dihydrolipoyllysine-residue (2-methylpropanoyl)transferase] S-(2-methylbutanoyl)dihydrolipoyllysine (R03174, EC 2.3.1.168). Catalysed by 2-oxoisovalerate dehydrogenase E2 component (dihydrolipoyl transacylase): HU773_017070.
* (S)-2-Methylbutanoyl-CoA => 2-Methylbut-2-enoyl-CoA. (S)-2-Methylbutanoyl-CoA + Acceptor <=> 2-Methylbut-2-enoyl-CoA + Reduced acceptor (R03172, EC 1.3.8.1, 1.3.8.7). Catalysed by butyryl-CoA dehydrogenase: HU773_013130; acyl-CoA dehydrogenase: HU773_016610, HU773_019835.
* 2-Methylbut-2-enoyl-CoA => (2S,3S)-3-Hydroxy-2-methylbutanoyl-CoA. (2S,3S)-3-Hydroxy-2-methylbutanoyl-CoA <=> 2-Methylbut-2-enoyl-CoA + H2O (R04204, EC 4.2.1.17). Catalysed by enoyl-CoA hydratase: HU773_013135; 3-hydroxyacyl-CoA dehydrogenase / enoyl-CoA hydratase / 3-hydroxybutyryl-CoA epimerase: HU773_020250; 3-hydroxyacyl-CoA dehydrogenase / enoyl-CoA hydratase / 3-hydroxybutyryl-CoA epimerase / enoyl-CoA isomerase: fadB (HU773_019610).
* (2S,3S)-3-Hydroxy-2-methylbutanoyl-CoA <=> 2-Methylacetoacetyl-CoA. (2S,3S)-3-Hydroxy-2-methylbutanoyl-CoA + NAD+ <=> 2-Methylacetoacetyl-CoA + NADH + H+ (R04203, EC 1.1.1.35). Catalysed by 3-hydroxyacyl-CoA dehydrogenase / enoyl-CoA hydratase / 3-hydroxybutyryl-CoA epimerase: HU773_020250; 3-hydroxyacyl-CoA dehydrogenase / enoyl-CoA hydratase / 3-hydroxybutyryl-CoA epimerase / enoyl-CoA isomerase: fadB.
* 2-Methylacetoacetyl-CoA => Propanoyl-CoA + Acetyl-CoA. Propanoyl-CoA + Acetyl-CoA <=> CoA + 2-Methylacetoacetyl-CoA (R00927, EC 2.3.1.16). Catalysed by acetyl-CoA acyltransferase: HU773_009795, fadA (HU773_019605).
* Acetyl-CoA <=> Acetoacetyl-CoA. 2 Acetyl-CoA <=> CoA + Acetoacetyl-CoA (R00238, EC 2.3.1.16, 2.3.1.9). Catalysed by acetyl-CoA C-acetyltransferase: HU773_003990, HU773_011790, HU773_013125, HU773_017260, HU773_020255; acetyl-CoA acyltransferase: HU773_009795, fadA.
* [Dihydrolipoyllysine-residue (2-methylpropanoyl)transferase] S-(2-methylpropanoyl)dihydrolipoyllysine => 2-Methylpropanoyl-CoA + Enzyme N6-(dihydrolipoyl)lysine. 2-Methylpropanoyl-CoA + Enzyme N6-(dihydrolipoyl)lysine <=> CoA + [Dihydrolipoyllysine-residue (2-methylpropanoyl)transferase] S-(2-methylpropanoyl)dihydrolipoyllysine (R02662, EC 2.3.1.168). Catalysed by 2-oxoisovalerate dehydrogenase E2 component (dihydrolipoyl transacylase): HU773_017070.
* 2-Methylpropanoyl-CoA => 2-Methylprop-2-enoyl-CoA. 2-Methylpropanoyl-CoA + Acceptor <=> 2-Methylprop-2-enoyl-CoA + Reduced acceptor (R02661, EC 1.3.8.1, 1.3.8.7). Catalysed by butyryl-CoA dehydrogenase: HU773_013130; acyl-CoA dehydrogenase: HU773_016610, HU773_019835.
* 2-Methylprop-2-enoyl-CoA => (S)-3-Hydroxyisobutyryl-CoA. 2-Methylprop-2-enoyl-CoA + H2O <=> (S)-3-Hydroxyisobutyryl-CoA (R04224, EC 4.2.1.17). Catalysed by enoyl-CoA hydratase: HU773_013135; 3-hydroxyacyl-CoA dehydrogenase / enoyl-CoA hydratase / 3-hydroxybutyryl-CoA epimerase: HU773_020250; 3-hydroxyacyl-CoA dehydrogenase / enoyl-CoA hydratase / 3-hydroxybutyryl-CoA epimerase / enoyl-CoA isomerase: fadB.
* (S)-3-Hydroxyisobutyrate <=> (S)-Methylmalonate semialdehyde. (S)-3-Hydroxyisobutyrate + NAD+ <=> (S)-Methylmalonate semialdehyde + NADH + H+ (R05066, EC 1.1.1.31). Catalysed by 3-hydroxyisobutyrate dehydrogenase: mmsB (HU773_004170).
* (S)-Methylmalonate semialdehyde => Methylmalonate. (S)-Methylmalonate semialdehyde + NAD+ + H2O <=> Methylmalonate + NADH + H+ (R03869, EC 1.2.1.3). Catalysed by aldehyde dehydrogenase (NAD+): HU773_010690, HU773_013620.
* 3-Methylcrotonyl-CoA <=> 3-Hydroxyisovaleryl-CoA. 3-Hydroxyisovaleryl-CoA <=> 3-Methylcrotonyl-CoA + H2O (R04137, EC 4.2.1.17). Catalysed by enoyl-CoA hydratase: HU773_013135; 3-hydroxyacyl-CoA dehydrogenase / enoyl-CoA hydratase / 3-hydroxybutyryl-CoA epimerase: HU773_020250; 3-hydroxyacyl-CoA dehydrogenase / enoyl-CoA hydratase / 3-hydroxybutyryl-CoA epimerase / enoyl-CoA isomerase: fadB.
* Acetoacetate => Acetoacetyl-CoA. ATP + Acetoacetate + CoA <=> AMP + Diphosphate + Acetoacetyl-CoA (R01357, EC 6.2.1.16). Catalysed by acetoacetyl-CoA synthetase: HU773_015910.
* L-Valine <=> 3-Methyl-2-oxobutanoic acid. L-Valine + 2-Oxoglutarate <=> 3-Methyl-2-oxobutanoic acid + L-Glutamate (R01214, EC 2.6.1.42). Catalysed by branched-chain amino acid aminotransferase: HU773_017080.
* L-Valine <=> 3-Methyl-2-oxobutanoic acid. L-Valine + H2O + NAD+ <=> 3-Methyl-2-oxobutanoic acid + Ammonia + NADH + H+ (R01434, EC 1.4.1.9). Catalysed by leucine dehydrogenase: HU773_005540.
* 2-Methyl-3-oxopropanoate => Propanoyl-CoA. 2-Methyl-3-oxopropanoate + CoA + NAD+ <=> Propanoyl-CoA + CO2 + NADH + H+ (R00922, EC 1.2.1.27). Catalysed by malonate-semialdehyde dehydrogenase (acetylating) / methylmalonate-semialdehyde dehydrogenase: HU773_004100, HU773_004165.
* L-Isoleucine <=> (S)-3-Methyl-2-oxopentanoic acid. L-Isoleucine + 2-Oxoglutarate <=> (S)-3-Methyl-2-oxopentanoic acid + L-Glutamate (R02199, EC 2.6.1.42). Catalysed by branched-chain amino acid aminotransferase: HU773_017080.
* L-3-Aminoisobutanoate <=> (S)-Methylmalonate semialdehyde. L-Alanine + (S)-Methylmalonate semialdehyde <=> Pyruvate + L-3-Aminoisobutanoate (R04187, EC 2.6.1.18). Catalysed by beta-alanine--pyruvate transaminase: HU773_004095, HU773_013615.
* L-3-Aminoisobutanoate <=> (S)-Methylmalonate semialdehyde. L-3-Aminoisobutanoate + 2-Oxoglutarate <=> (S)-Methylmalonate semialdehyde + L-Glutamate (R04188, EC 2.6.1.22). Catalysed by 4-aminobutyrate aminotransferase / (S)-3-amino-2-methylpropionate transaminase / 5-aminovalerate transaminase: HU773_022355.

## Other genes on the map
* HU773_017250: CoA transferase subunit
* HU773_017255: CoA transferase subunit

This pathway is Valine, leucine and isoleucine degradation - Pseudomonas shahriarae.
KEGG pathway pshh00280
Class: Metabolism > Amino acid metabolism

## Modules complete in this genome
* Leucine degradation, leucine => acetoacetate + acetyl-CoA (M00036)
